Molybdopterin biosynthesis in Streptomyces paromomycinus

Class: Cofactor biosynthesis. Proteins placed by automatic annotation (unreviewed entries).

Member: molybdopterin molybdotransferase (EC 2.10.1.1). Genes: GKJPGBOP_04195 (A0A401W5F0), GKJPGBOP_04897 (A0A401W777)
  adenylyl-molybdopterin + molybdate = Mo-molybdopterin + AMP + H(+) [RHEA:35047]
Member: GTP 3',8-cyclase (EC 4.1.99.22). Genes: moaA (GKJPGBOP_06525, A0A401WBP6)
  GTP + AH2 + S-adenosyl-L-methionine = (8S)-3',8-cyclo-7,8-dihydroguanosine 5'-triphosphate + 5'-deoxyadenosine + L-methionine + A + H(+) [RHEA:49576]
Member: cyclic pyranopterin monophosphate synthase (EC 4.6.1.17). Genes: moaC (GKJPGBOP_04898, A0A401W756)
  (8S)-3',8-cyclo-7,8-dihydroguanosine 5'-triphosphate = cyclic pyranopterin phosphate + diphosphate [RHEA:49580]
Other members. Genes: GKJPGBOP_04899 (A0A401W765)
